One subsystem of AGORA2 Bacteroides fragilis ERR2230126, a genome-scale metabolic model of Bacteroides fragilis ERR2230126, version 2.01: 8 reactions and 9 genes.

1. 5aizc decarboxylase, EC 4.1.1.21
   5-amino-1-(5-phospho-D-ribosyl)imidazole-4-carboxylate + H+ -> 5-amino-1-(5-phospho-D-ribosyl)imidazole + CO2  (cytosol)
   Genes: (ERR2230126.contigs.RAST.CDS.1441 and unknown gene) or ERR2230126.contigs.RAST.CDS.1441
   MetaNetX MNXR81638

2. 5-Nucleotidase (IMP), EC 3.1.3.5, 3.1.3.99
   H2O + IMP -> Inosine + phosphate  (cytosol)
   Genes: ERR2230126.contigs.RAST.CDS.2127 or ERR2230126.contigs.RAST.CDS.513 or ERR2230126.contigs.RAST.CDS.2128 or ERR2230126.contigs.RAST.CDS.843
   Rhea 27721; KEGG R01126; MetaNetX MNXR102030

3. Purine-Nucleoside Phosphorylase (Inosine), EC 2.4.2.1, 2.4.2.15
   Inosine + phosphate <-> Hypoxanthine + alpha-D-Ribose 1-phosphate  (cytosol)
   Genes: ERR2230126.contigs.RAST.CDS.2318 or ERR2230126.contigs.RAST.CDS.1193
   Rhea 27649; KEGG R01863; MetaNetX MNXR103347

4. Purine-Nucleoside Phosphorylase (Deoxyinosine), EC 2.4.2.1, 2.4.2.4
   Deoxyinosine + phosphate <-> 2-Deoxy-D-ribose 1-phosphate + Hypoxanthine  (cytosol)
   Genes: ERR2230126.contigs.RAST.CDS.2318 or ERR2230126.contigs.RAST.CDS.1193
   Rhea 27753; KEGG R02748; MetaNetX MNXR103348

5. Purine-Nucleoside Phosphorylase (Deoxyadenosine), EC 2.4.2.1
   2-deoxyadenosine + phosphate <-> 2-Deoxy-D-ribose 1-phosphate + Adenine  (cytosol)
   Genes: ERR2230126.contigs.RAST.CDS.1193 or ERR2230126.contigs.RAST.CDS.2318
   Rhea 27745; KEGG R02557; MetaNetX MNXR103344

6. Purine-Nucleoside Phosphorylase (Deoxyguanosine), EC 2.4.2.1, 2.4.2.4
   Deoxyguanosine + phosphate <-> 2-Deoxy-D-ribose 1-phosphate + Guanine  (cytosol)
   Genes: ERR2230126.contigs.RAST.CDS.2318 or ERR2230126.contigs.RAST.CDS.1193
   Rhea 27741; KEGG R01969; MetaNetX MNXR103346

7. Purine-Nucleoside Phosphorylase (Guanosine), EC 2.4.2.1, 2.4.2.15
   Guanosine + phosphate <-> Guanine + alpha-D-Ribose 1-phosphate  (cytosol)
   Genes: ERR2230126.contigs.RAST.CDS.1193 or ERR2230126.contigs.RAST.CDS.2318
   Rhea 13236; KEGG R02147; MetaNetX MNXR103345

8. Xanthine phosphoribosyltransferase, reversible, EC 2.4.2.22, 2.4.2.8
   Diphosphate + Xanthosine 5-phosphate <-> 5-Phospho-alpha-D-ribose 1-diphosphate + Xanthine  (cytosol)
   Genes: ERR2230126.contigs.RAST.CDS.1261 or ERR2230126.contigs.RAST.CDS.172
   MetaNetX MNXR70076

Subsystem: Purine catabolism